Valine, leucine, and isoleucine metabolism in Halobacteriovorax marinus SJ
Subsystem of EMBL GEMs Halobacteriovorax marinus SJ, a genome-scale metabolic model of Halobacteriovorax marinus SJ. It holds 15 reactions and 8 genes.
The model file names no subsystems; reactions are grouped by the subsystem or pathway that their identifiers have in BiGG, VMH, KEGG or MetaCyc, so a group may be only a fragment of its pathway.

reaction | equation | compartment | EC | gene rule | PMID
3HBCOAHL: 3-hydroxyisobutyryl-CoA hydrolase | H2O + (S)-3-Hydroxyisobutyryl-CoA => CoA + H+ + 3-Hydroxy-2-methylpropanoate | cytosol | 3.1.2.4 | - | -
HIBDkt: 3-hydroxyisobutyrate dehydrogenase | NAD+ + 3-Hydroxy-2-methylpropanoate => H+ + NADH + (S)-Methylmalonate semialdehyde | cytosol | 1.1.1.35 | - | -
ACLS: Acetolactate synthase | H+ + 2 Pyruvate => (S)-2-Acetolactate + CO2 | cytosol | 2.2.1.6 | - | -
KARA1: Ketol-acid reductoisomerase (2,3-dihydroxy-3-methylbutanoate) | (R)-2,3-Dihydroxy-3-methylbutanoate + NADP+ <=> (S)-2-Acetolactate + H+ + NADPH | cytosol | 1.1.1.86 | WP_014243303.1 | -
ACOADH2: Acyl CoA dehydrogenase  isobutyryl CoA | O2 + 2 Isobutyryl-CoA => 2 H2O + 2 2-Methylprop-2-enoyl-CoA | cytosol | 1.3.99.2 | WP_014243930.1 or WP_014245908.1 | -
DHAD1: Dihydroxy-acid dehydratase (2,3-dihydroxy-3-methylbutanoate) | (R)-2,3-Dihydroxy-3-methylbutanoate => 3-Methyl-2-oxobutanoate + H2O | cytosol | 4.2.1.9 | WP_014244251.1 | -
VALDHr: Valine dehydrogenase | H2O + NAD+ + L-Valine <=> 3-Methyl-2-oxobutanoate + H+ + NADH + Ammonium | cytosol | 1.4.1.23, 1.4.1.9 | WP_044558217.1 | -
VALTA: Valine transaminase | 2-Oxoglutarate + L-Valine <=> 3-Methyl-2-oxobutanoate + L-Glutamate | cytosol | 2.6.1.6 | WP_044557574.1 or WP_075053422.1 | -
ILETA: Isoleucine transaminase | 2-Oxoglutarate + L-Isoleucine <=> (S)-3-Methyl-2-oxopentanoate + L-Glutamate | cytosol | 2.6.1.42 | WP_044557574.1 or WP_075053422.1 | -
LEUTA: Leucine transaminase | 2-Oxoglutarate + L-Leucine <=> 4-Methyl-2-oxopentanoate + L-Glutamate | cytosol | 2.6.1.67 | WP_044557574.1 or WP_075053422.1 | -
LLEUDr: L leucine dehydrogenase | H2O + L-Leucine + NAD+ <=> 4-Methyl-2-oxopentanoate + H+ + NADH + Ammonium | cytosol | 1.4.1.9 | WP_044558217.1 | -
THRD_L: L-threonine deaminase | L-Threonine => 2-Oxobutanoate + Ammonium | cytosol | 4.3.1.19 | WP_014243633.1 | -
ACHBS: 2-aceto-2-hydroxybutanoate synthase | 2-Oxobutanoate + H+ + Pyruvate => (S)-2-Aceto-2-hydroxybutanoate + CO2 | cytosol | 2.2.1.6 | - | -
KARA2: Ketol-acid reductoisomerase (2-Acetolactate) | (S)-2-Aceto-2-hydroxybutanoate + H+ + NADPH <=> (R)-2,3-Dihydroxy-3-methylpentanoate + NADP+ | cytosol | 1.1.1.86 | WP_014243303.1 | -
DHAD2: Dihydroxy-acid dehydratase (2,3-dihydroxy-3-methylpentanoate) | (R)-2,3-Dihydroxy-3-methylpentanoate => (S)-3-Methyl-2-oxopentanoate + H2O | cytosol | 4.2.1.9 | WP_014244251.1 | -